Lipoprotein biosynthesis (diacylglyceryl transfer) in Lactococcus termiticola

Class: Protein modification. Proteins placed by automatic annotation (unreviewed entries).

Member: phosphatidylglycerol--prolipoprotein diacylglyceryl transferase (EC 2.5.1.145). Genes: lgt (NtB2_00299, A0A2R5HIL4)
  L-cysteinyl-[prolipoprotein] + a 1,2-diacyl-sn-glycero-3-phospho-(1'-sn-glycerol) = an S-1,2-diacyl-sn-glyceryl-L-cysteinyl-[prolipoprotein] + sn-glycerol 1-phosphate + H(+) [RHEA:56712]
